Organism: Morus notabilis. Proteins placed by automatic annotation (unreviewed entries).

Member: enoyl-CoA hydratase (EC 4.2.1.17); 3-hydroxybutyryl-CoA epimerase (EC 5.1.2.3); Delta(3)-Delta(2)-enoyl-CoA isomerase (EC 5.3.3.8). Genes: L484_002498 (W9QQ13), L484_002499 (W9QSK3), L484_001213 (W9RPA6), L484_007212 (W9RQJ3)
  a (3S)-3-hydroxyacyl-CoA = a (2E)-enoyl-CoA + H2O [RHEA:16105]
  a 4-saturated-(3S)-3-hydroxyacyl-CoA = a (3E)-enoyl-CoA + H2O [RHEA:20724]
  (3S)-3-hydroxybutanoyl-CoA = (3R)-3-hydroxybutanoyl-CoA [RHEA:21760]
  a (3E)-enoyl-CoA = a 4-saturated (2E)-enoyl-CoA [RHEA:45228]
  a (3Z)-enoyl-CoA = a 4-saturated (2E)-enoyl-CoA [RHEA:45900]
Other members. Genes: L484_017491 (W9QLC1)

Pathway: fatty acid beta-oxidation (lipid metabolism) in Morus notabilis.
